# Terpenoid backbone biosynthesis - Shewanella polaris
KEGG pathway spol00900
Organism: Shewanella polaris (Prokaryotes > Bacteria > other Gammaproteobacteria > Shewanella)
Projected from a reference pathway through KEGG orthologs, so not all of it need apply to this organism.
Class: Metabolism > Metabolism of terpenoids and polyketides

[C5 isoprenoid biosynthesis, non-mevalonate pathway (module M00096, partly present)]
(1) D-Glyceraldehyde 3-phosphate + Pyruvate <=> 1-Deoxy-D-xylulose 5-phosphate. Pyruvate + D-Glyceraldehyde 3-phosphate <=> 1-Deoxy-D-xylulose 5-phosphate + CO2 (R05636, EC 2.2.1.7). Catalysed by 1-deoxy-D-xylulose-5-phosphate synthase: FH971_05885.
(2) 1-Deoxy-D-xylulose 5-phosphate => 2-C-Methyl-D-erythritol 4-phosphate. 2-C-Methyl-D-erythritol 4-phosphate + NADP+ <=> 1-Deoxy-D-xylulose 5-phosphate + NADPH + H+ (R05688, EC 1.1.1.267). Catalysed by 1-deoxy-D-xylulose-5-phosphate reductoisomerase: ispC (FH971_13285).
(3) 2-C-Methyl-D-erythritol 4-phosphate => 4-(Cytidine 5'-diphospho)-2-C-methyl-D-erythritol. 2-C-Methyl-D-erythritol 4-phosphate + CTP <=> 4-(Cytidine 5'-diphospho)-2-C-methyl-D-erythritol + Diphosphate (R05633, EC 2.7.7.60). Catalysed by 2-C-methyl-D-erythritol 4-phosphate cytidylyltransferase: ispD (FH971_14810).
(4) 4-(Cytidine 5'-diphospho)-2-C-methyl-D-erythritol => 2-Phospho-4-(cytidine 5'-diphospho)-2-C-methyl-D-erythritol. 4-(Cytidine 5'-diphospho)-2-C-methyl-D-erythritol + ATP <=> 2-Phospho-4-(cytidine 5'-diphospho)-2-C-methyl-D-erythritol + ADP (R05634, EC 2.7.1.148). Catalysed by 4-diphosphocytidyl-2-C-methyl-D-erythritol kinase: ispE (FH971_03935).
(5) 2-Phospho-4-(cytidine 5'-diphospho)-2-C-methyl-D-erythritol => 2-C-Methyl-D-erythritol 2,4-cyclodiphosphate. 2-Phospho-4-(cytidine 5'-diphospho)-2-C-methyl-D-erythritol <=> 2-C-Methyl-D-erythritol 2,4-cyclodiphosphate + CMP (R05637, EC 4.6.1.12). Catalysed by 2-C-methyl-D-erythritol 2,4-cyclodiphosphate synthase: ispF (FH971_14805).
(6) 2-C-Methyl-D-erythritol 2,4-cyclodiphosphate => 1-Hydroxy-2-methyl-2-butenyl 4-diphosphate. 2-C-Methyl-D-erythritol 2,4-cyclodiphosphate + 2 Reduced ferredoxin <=> 1-Hydroxy-2-methyl-2-butenyl 4-diphosphate + H2O + 2 Oxidized ferredoxin (R08689, EC 1.17.7.1). Catalysed by (E)-4-hydroxy-3-methylbut-2-enyl-diphosphate synthase: ispG (FH971_14460). Alternatively: 1-Hydroxy-2-methyl-2-butenyl 4-diphosphate + H2O + Oxidized flavodoxin <=> 2-C-Methyl-D-erythritol 2,4-cyclodiphosphate + Reduced flavodoxin (R10859, EC 1.17.7.3). Catalysed by (E)-4-hydroxy-3-methylbut-2-enyl-diphosphate synthase: ispG.
(7) 1-Hydroxy-2-methyl-2-butenyl 4-diphosphate => Isopentenyl diphosphate. 1-Hydroxy-2-methyl-2-butenyl 4-diphosphate + 2 Reduced ferredoxin + 2 H+ <=> Isopentenyl diphosphate + 2 Oxidized ferredoxin + H2O (R05884, EC 1.17.7.4). Catalysed by 4-hydroxy-3-methylbut-2-en-1-yl diphosphate reductase: ispH (FH971_05365).
(8) Isopentenyl diphosphate <=> Dimethylallyl diphosphate. Reaction R01123. No gene is listed for this step.

[C10-C20 isoprenoid biosynthesis, bacteria (module M00364, partly present)]
(1) Dimethylallyl diphosphate + Isopentenyl diphosphate => Geranyl diphosphate. Dimethylallyl diphosphate + Isopentenyl diphosphate <=> Diphosphate + Geranyl diphosphate (R01658, EC 2.5.1.1). Catalysed by farnesyl diphosphate synthase: ispA (FH971_05890).
(2) Geranyl diphosphate + Isopentenyl diphosphate => trans,trans-Farnesyl diphosphate. Geranyl diphosphate + Isopentenyl diphosphate <=> Diphosphate + trans,trans-Farnesyl diphosphate (R02003, EC 2.5.1.10). Catalysed by farnesyl diphosphate synthase: ispA.
(3) trans,trans-Farnesyl diphosphate + Isopentenyl diphosphate => Geranylgeranyl diphosphate. Reaction R02061. No gene is listed for this step.

[Further reactions]
  Acetyl-CoA <=> Acetoacetyl-CoA. 2 Acetyl-CoA <=> CoA + Acetoacetyl-CoA (R00238, EC 2.3.1.9). Catalysed by acetyl-CoA C-acetyltransferase: FH971_09650, FH971_12980.
  trans-Anhydromevalonate 5-phosphate => Isopentenyl phosphate. trans-Anhydromevalonate 5-phosphate <=> Isopentenyl phosphate + CO2 (R12895, EC 4.1.1.126). Catalysed by flavin prenyltransferase: FH971_03015.
  1-Hydroxy-2-methyl-2-butenyl 4-diphosphate => Dimethylallyl diphosphate. Dimethylallyl diphosphate + 2 Oxidized ferredoxin + H2O <=> 1-Hydroxy-2-methyl-2-butenyl 4-diphosphate + 2 Reduced ferredoxin + 2 H+ (R08210, EC 1.17.7.4). Catalysed by 4-hydroxy-3-methylbut-2-en-1-yl diphosphate reductase: ispH.
  trans,trans-Farnesyl diphosphate => di-trans,poly-cis-Undecaprenyl diphosphate. trans,trans-Farnesyl diphosphate + 8 Isopentenyl diphosphate <=> di-trans,poly-cis-Undecaprenyl diphosphate + 8 Diphosphate (R06447, EC 2.5.1.31). Catalysed by undecaprenyl diphosphate synthase: uppS (FH971_13295).
  trans,trans-Farnesyl diphosphate => all-trans-Octaprenyl diphosphate. trans,trans-Farnesyl diphosphate + 5 Isopentenyl diphosphate <=> all-trans-Octaprenyl diphosphate + 5 Diphosphate (R09248, EC 2.5.1.90). Catalysed by octaprenyl-diphosphate synthase: ispB (FH971_04145).
